Nucleotides and nucleic acids in Ahrensia kielensis DSM 5890
Subsystem of EMBL GEMs Ahrensia kielensis DSM 5890, a genome-scale metabolic model of Ahrensia kielensis DSM 5890. It holds 6 reactions and 5 genes.
The model file names no subsystems; reactions are grouped by the subsystem or pathway that their identifiers have in BiGG, VMH, KEGG or MetaCyc, so a group may be only a fragment of its pathway.

- H2O + 3'-AMP → Adenosine + Phosphate in the cytosol. 3  nucleotidase  3  AMP (EC 3.1.3.6), encoded by WP_018689195.1.
- H2O + 3'-UMP → Phosphate + Uridine in the cytosol. 3  nucleotidase  3  UMP (EC 3.1.3.6), encoded by WP_018689195.1.
- H2O + 3'-cmp → Cytidine + Phosphate in the cytosol. 3  nucleotidase  3  cMP (EC 3.1.3.6), encoded by WP_018689195.1.
- H2O + 3'-GMP → Guanosine + Phosphate in the cytosol. 3  nucleotidase  guanosine 3  phosphate (EC 3.1.3.6), encoded by WP_018689195.1.
- ATP + N2-Formyl-N1-(5-phospho-D-ribosyl)glycinamide + L-Glutamine + H2O → ADP + 2-(Formamido)-N1-(5-phospho-D-ribosyl)acetamidine + L-Glutamate + 2 H+ + Phosphate in the cytosol. Phosphoribosylformylglycinamidine synthase (EC 6.3.5.3), encoded by WP_018687744.1 and WP_018687748.1 and WP_018687749.1.
- 2 H2O + O2 + Urate → Allantoin + CO2 + Hydrogen peroxide in the cytosol. Uricase (EC 1.7.3.3), encoded by WP_018688271.1.